A KEGG organism pathway
Organism: Macrococcus armenti (Prokaryotes > Bacteria > Bacilli > Macrococcus)
Derived from the reference map by orthology, which does not show that the pathway is active here.

Reactions:
* 1D-myo-Inositol 3-phosphate => myo-Inositol. 1D-myo-Inositol 3-phosphate + H2O <=> myo-Inositol + Orthophosphate (R01187, EC 3.1.3.25). Catalysed by myo-inositol-1(or 4)-monophosphatase: LAU42_04210.
* Inositol 1-phosphate => myo-Inositol. Inositol 1-phosphate + H2O <=> myo-Inositol + Orthophosphate (R01185, EC 3.1.3.25). Catalysed by myo-inositol-1(or 4)-monophosphatase: LAU42_04210.
* Glycerone phosphate => D-Glyceraldehyde 3-phosphate. D-Glyceraldehyde 3-phosphate <=> Glycerone phosphate (R01015, EC 5.3.1.1). Catalysed by triosephosphate isomerase (TIM): tpiA (LAU42_03065).
* myo-Inositol 4-phosphate => myo-Inositol. myo-Inositol 4-phosphate + H2O <=> myo-Inositol + Orthophosphate (R01186, EC 3.1.3.25). Catalysed by myo-inositol-1(or 4)-monophosphatase: LAU42_04210.
* scyllo-Inositol <=> 2,4,6/3,5-Pentahydroxycyclohexanone. scyllo-Inositol + NADP+ <=> 2,4,6/3,5-Pentahydroxycyclohexanone + NADPH + H+ (R09954, EC 1.1.1.-). Catalysed by scyllo-inositol 2-dehydrogenase (NADP+): LAU42_09755.

This pathway is Inositol phosphate metabolism - Macrococcus armenti.
KEGG pathway mary00562
Class: Metabolism > Carbohydrate metabolism
